Organism: Setaria viridis
Source: MapMan bin assignment (PLAZA 5.0)

Genes assigned to this bin (5):
- LOC117835862 (GDSL esterase/lipase At5g33370)
- LOC117841552 (GDSL esterase/lipase At5g33370)
- LOC117859502 (GDSL esterase/lipase At5g33370)
- LOC117862413 (GDSL esterase/lipase LTL1)
- LOC117863498 (GDSL esterase/lipase LTL1)

MapMan bin: Cell wall organisation > cutin and suberin > cutin polyester biosynthesis > cutin synthase (CD)
Identifier: 21.9.5.2
Parent bin: Cell wall organisation > cutin and suberin > cutin polyester biosynthesis
